Organism: Paracellulophaga tyrosinoxydans. Proteins placed by automatic annotation (unreviewed entries).

Sub-pathway: CoA from (R)-pantothenate
Step 1 of 5: pantothenate kinase (EC 2.7.1.33). Genes: coaX (SAMN05660703_1326, A0A1W1ZAQ5)
  (R)-pantothenate + ATP = (R)-4'-phosphopantothenate + ADP + H(+) [RHEA:16373]
Step 3 of 5: phosphopantothenoylcysteine decarboxylase (EC 4.1.1.36); phosphopantothenate--cysteine ligase (CTP) (EC 6.3.2.5). Genes: coaBC (SAMN05660703_2666, A0A1W2BTQ5)
  N-[(R)-4-phosphopantothenoyl]-L-cysteine + H(+) = (R)-4'-phosphopantetheine + CO2 [RHEA:16793]
  (R)-4'-phosphopantothenate + L-cysteine + CTP = N-[(R)-4-phosphopantothenoyl]-L-cysteine + CMP + diphosphate + H(+) [RHEA:19397]
Step 4 of 5: pantetheine-phosphate adenylyltransferase (EC 2.7.7.3). Genes: coaD (SAMN05660703_0060, A0A1W1Y6H9)
  (R)-4'-phosphopantetheine + ATP + H(+) = 3'-dephospho-CoA + diphosphate [RHEA:19801]
Step 5 of 5: dephospho-CoA kinase (EC 2.7.1.24). Genes: coaE (SAMN05660703_2660, A0A1W2BSE3)
  3'-dephospho-CoA + ATP = ADP + CoA + H(+) [RHEA:18245]

Pathway: coenzyme A biosynthesis (cofactor biosynthesis) in Paracellulophaga tyrosinoxydans.
